lipid IVA biosynthesis

Organism: Cajanus Cajan
Source: PigeonpeaCyc enzyme list, placed on PMN pathways by enzyme name (computationally predicted pathway/genome database)

Identifier: NAGLIPASYN-PWY
Synonyms: lipid-A-precursor biosynthesis (E. coli)
Pathway class: Lipid IVA Biosynthesis
Linked pathways: UDP-N-acetyl-α-D-glucosamine -> UDP-N-acetyl-D-glucosamine biosynthesis I; lipid IVA (E. coli) -> Kdo transfer to lipid IVA I; a (3R)-3-hydroxytetradecanoyl-[acp] -> palmitate biosynthesis II (bacteria and plants)
Evidence in the reference record: experimental

Summary (from the reference record of this pathway):
Lipid A is a major cell envelop component of Gram-negative bacteria. There is no evidence of existence of lipid A in plants. However many gene homologous of the pathway have been identified from the Arabidopsis genome. It suggests that plants may use a similar pathway in synthesizing structural-similar compounds.

Reactions in order:
1. UDP-N-acetyl-α-D-glucosamine + a (3R)-3-hydroxytetradecanoyl-[acp] => UDP-3-O-[(3R)-3-hydroxymyristoyl]-N-acetyl-α-D-glucosamine + a soluble [acyl-carrier protein] (EC 2.3.1.129; UDPNACETYLGLUCOSAMACYLTRANS-RXN)
   enzyme: UDP-N-acetylglucosamine acyltransferase, encoded by CAJAN_30093.1
2. UDP-3-O-[(3R)-3-hydroxymyristoyl]-N-acetyl-α-D-glucosamine + H2O => UDP-3-O-[(3R)-3-hydroxymyristoyl]-α-D-glucosamine + acetate (EC 3.5.1.108; UDPACYLGLCNACDEACETYL-RXN)
   enzyme: UDP-3-O-acyl-N-acetylglucosamine deacetylase, encoded by CAJAN_41568.1
3. a (3R)-3-hydroxytetradecanoyl-[acp] + UDP-3-O-[(3R)-3-hydroxymyristoyl]-α-D-glucosamine => UDP-2-N,3-O-bis[(3R)-3-hydroxytetradecanoyl]-α-D-glucosamine + a soluble [acyl-carrier protein] + H+ (EC 2.3.1.191; UDPHYDROXYMYRGLUCOSAMNACETYLTRANS-RXN)
   enzyme: UDP-3-O-(3-hydroxymyristoyl)glucosamine N-acyltransferase, encoded by CAJAN_13320.1
4. H2O + UDP-2-N,3-O-bis[(3R)-3-hydroxytetradecanoyl]-α-D-glucosamine => 2 H+ + lipid X (E. coli) + UMP (EC 3.6.1.54; LIPIDXSYNTHESIS-RXN)
   no enzyme is linked to this step in the database
5. lipid X (E. coli) + UDP-2-N,3-O-bis[(3R)-3-hydroxytetradecanoyl]-α-D-glucosamine => lipid A disaccharide (E. coli) + UDP + H+ (EC 2.4.1.182; LIPIDADISACCHARIDESYNTH-RXN)
   enzyme: lipid A disaccharide synthase, encoded by CAJAN_30529.1
6. lipid A disaccharide (E. coli) + ATP => lipid IVA (E. coli) + ADP + H+ (EC 2.7.1.130; TETRAACYLDISACC4KIN-RXN)
   enzyme: tetraacyldisaccharide 4'-kinase, encoded by CAJAN_25508.1

Genes (5): CAJAN_30093.1, CAJAN_41568.1, CAJAN_13320.1, CAJAN_30529.1, CAJAN_25508.1
